Organism: Microbacterium thalassium. Proteins placed by automatic annotation (unreviewed entries).

Other members. Genes: lspA (HD594_001996, A0A7X0KV05)

Pathway: lipoprotein biosynthesis (signal peptide cleavage) (protein modification) in Microbacterium thalassium.
